DTDP-L-rhamnose biosynthesis in Georgenia ruanii

Class: Carbohydrate biosynthesis. Proteins placed by automatic annotation (unreviewed entries).

Other members. Genes: rfbD (GB882_03225, A0A7J9USS7)
